# Cell division > cell cycle organisation > chromosome segregation > centromere assembly and maintenance > chromosome passenger complex (CPC) > component BORR

Organism: Lotus japonicus
Source: MapMan bin assignment (MapMan store resource 543)

Genes assigned to this bin (1):
- lotjagi3g1v0056200

Identifier: 13.2.3.2.1.3
Parent bin: Cell division > cell cycle organisation > chromosome segregation > centromere assembly and maintenance > chromosome passenger complex (CPC)
